EMBL GEMs Sulfitobacter brevis DSM 11443: Purine and Pyrimidine Biosynthesis
Organism: Sulfitobacter brevis DSM 11443
22 reactions and 22 genes.
The model file names no subsystems; reactions are grouped by the subsystem or pathway that their identifiers have in BiGG, VMH, KEGG or MetaCyc, so a group may be only a fragment of its pathway.

reaction | equation | compartment | EC | gene rule | PMID
Adenylosuccinate synthase | L-Aspartate + GTP + IMP -> N6-(1,2-Dicarboxyethyl)-AMP + GDP + 2 H+ + Phosphate | cytosol | 6.3.4.4 | WP_093923978.1 | -
Adenylsuccinate lyase | N6-(1,2-Dicarboxyethyl)-AMP <-> AMP + Fumarate | cytosol | 4.3.2.2 | WP_093924911.1 | -
Adenylosuccinate lyase | (S)-2-[5-Amino-1-(5-phospho-D-ribosyl)imidazole-4-carboxamido]succinate <-> 5-Amino-1-(5-Phospho-D-ribosyl)imidazole-4-carboxamide + Fumarate | cytosol | 4.3.2.2 | WP_093924911.1 | -
Phosphoribosylaminoimidazolecarboxamide formyltransferase | 10-Formyltetrahydrofolate + 5-Amino-1-(5-Phospho-D-ribosyl)imidazole-4-carboxamide <-> 5-Formamido-1-(5-phospho-D-ribosyl)imidazole-4-carboxamide + 5,6,7,8-Tetrahydrofolate | cytosol | 2.1.2.3 | WP_093922680.1 | -
IMP cyclohydrolase | H2O + IMP <-> 5-Formamido-1-(5-phospho-D-ribosyl)imidazole-4-carboxamide | cytosol | 3.5.4.10 | WP_093922680.1 | -
Phosphoribosylglycinamide formyltransferase | 10-Formyltetrahydrofolate + N1-(5-Phospho-D-ribosyl)glycinamide <-> N2-Formyl-N1-(5-phospho-D-ribosyl)glycinamide + H+ + 5,6,7,8-Tetrahydrofolate | cytosol | 2.1.2.2 | WP_093922334.1 | -
Phosphoribosylformylglycinamidine synthase | ATP + N2-Formyl-N1-(5-phospho-D-ribosyl)glycinamide + L-Glutamine + H2O -> ADP + 2-(Formamido)-N1-(5-phospho-D-ribosyl)acetamidine + L-Glutamate + H+ + Phosphate | cytosol | 6.3.5.3 | WP_093922321.1 or WP_093924376.1 | -
Phosphoribosylaminoimidazole synthase | ATP + 2-(Formamido)-N1-(5-phospho-D-ribosyl)acetamidine -> ADP + 5-amino-1-(5-phospho-D-ribosyl)imidazole + 2 H+ + Phosphate | cytosol | 6.3.3.1 | WP_093922335.1 | -
Phosphoribosylaminoimidazole carboxylase | 5-amino-1-(5-phospho-D-ribosyl)imidazole + ATP + Bicarbonate -> 5-phosphoribosyl-5-carboxyaminoimidazole + ADP + H+ + Phosphate | cytosol | 6.3.4.18 | WP_093921984.1 or WP_093923000.1 | -
Phosphoribosylaminoimidazole carboxylase (mutase rxn) | 5-amino-1-(5-phospho-D-ribosyl)imidazole-4-carboxylate <-> 5-phosphoribosyl-5-carboxyaminoimidazole | cytosol | 5.4.99.18 | WP_093922239.1 or WP_093923000.1 | -
Aspartate carbamoyltransferase | L-Aspartate + Carbamoyl phosphate -> N-Carbamoyl-L-aspartate + H+ + Phosphate | cytosol | 2.1.3.2 | WP_093922082.1 | -
Dihydroorotase | (S)-Dihydroorotate + H2O <-> N-Carbamoyl-L-aspartate + H+ | cytosol | 3.5.2.3 | WP_093922085.1 or WP_093924368.1 | -
CTP synthase (glutamine) | ATP + L-Glutamine + H2O + UTP -> ADP + CTP + L-Glutamate + 2 H+ + Phosphate | cytosol | 6.3.4.2 | WP_093923983.1 | -
Dihydoorotic acid dehydrogenase (quinone8) | (S)-Dihydroorotate + Ubiquinone-8 -> Orotate + Ubiquinol-8 | cytosol | - | - | -
Orotate phosphoribosyltransferase | Orotidine 5'-phosphate + Diphosphate <-> Orotate + 5-Phospho-alpha-D-ribose 1-diphosphate | cytosol | 2.4.2.10 | WP_093924367.1 | -
Glutamine phosphoribosyldiphosphate amidotransferase | L-Glutamine + H2O + 5-Phospho-alpha-D-ribose 1-diphosphate -> L-Glutamate + Diphosphate + 5-Phospho-beta-D-ribosylamine | cytosol | 2.4.2.14 | WP_093924450.1 | -
Phosphoribosylglycinamide synthase | ATP + Glycine + 5-Phospho-beta-D-ribosylamine <-> ADP + N1-(5-Phospho-D-ribosyl)glycinamide + H+ + Phosphate | cytosol | 6.3.4.13 | WP_093922335.1 or WP_093923606.1 | -
IMP dehydrogenase | H2O + IMP + NAD+ -> H+ + NADH + Xanthosine 5'-phosphate | cytosol | 1.1.1.205 | WP_093924416.1 | -
GMP synthase | ATP + Ammonium + Xanthosine 5'-phosphate -> AMP + GMP + 2 H+ + Diphosphate | cytosol | 6.3.5.2 | WP_093923993.1 | -
GMP synthase | ATP + L-Glutamine + H2O + Xanthosine 5'-phosphate -> AMP + L-Glutamate + GMP + 2 H+ + Diphosphate | cytosol | 6.3.5.2 | WP_093922510.1 or WP_093923993.1 | -
Orotidine-5'-phosphate decarboxylase | H+ + Orotidine 5'-phosphate -> CO2 + UMP | cytosol | 4.1.1.23 | WP_093922641.1 | -
Phosphoribosylaminoimidazolesuccinocarboxamide synthase | 5-amino-1-(5-phospho-D-ribosyl)imidazole-4-carboxylate + L-Aspartate + ATP -> (S)-2-[5-Amino-1-(5-phospho-D-ribosyl)imidazole-4-carboxamido]succinate + ADP + H+ + Phosphate | cytosol | 6.3.2.6 | WP_093922323.1 | -